Organism: Triticum turgidum
Source: MapMan bin assignment (PLAZA 5.0)

Genes assigned to this bin (6):
TRITD4Av1G062660, TRITD1Av1G150230, TRITD2Av1G082950, TRITD1Bv1G140980, TRITD4Bv1G116040, TRITD2Bv1G088290

MapMan bin: Protein biosynthesis > organelle machinery > translation termination > peptide chain release factor (PrfB)
Identifier: 17.7.5.2
Parent bin: Protein biosynthesis > organelle machinery > translation termination
